MapMan bin: RNA processing > pre-mRNA splicing > U2-type-intron-specific major spliceosome > U2 small nuclear ribonucleoprotein particle (snRNP) > splicing factor 3A complex > component SF3A2
Species: Glycine max
Database: MapMan bin assignment (PLAZA 5.0)
Identifier: 16.2.1.2.3.2
Parent bin: RNA processing > pre-mRNA splicing > U2-type-intron-specific major spliceosome > U2 small nuclear ribonucleoprotein particle (snRNP) > splicing factor 3A complex

Genes assigned to this bin (2):
- LOC100791333 (splicing factor 3A subunit 2)
- LOC100818114 (splicing factor 3A subunit 2)
